A KEGG organism pathway
Organism: Anomalospiza imberbis (cuckoo-finch) (Eukaryotes > Animals > Birds > Passeriformes)
Genes are placed on KEGG's reference pathway by orthology. The organism may not use every step.
Only part of this genome's gene assignments is listed here.

Reaction sequence 1
Step 1: Palmitoyl-CoA => trans-Hexadec-2-enoyl-CoA. Palmitoyl-CoA + FAD <=> trans-Hexadec-2-enoyl-CoA + FADH2 (R01279, EC 1.3.3.6, 1.3.8.7, 1.3.8.8). Catalysed by acyl-CoA oxidase: ACOX3 (137472987), ACOX1 (137485143); acyl-CoA dehydrogenase: 137467477, ACADM (137478903); long-chain-acyl-CoA dehydrogenase: ACADL (137477445).
Step 2: trans-Hexadec-2-enoyl-CoA <=> (S)-3-Hydroxyhexadecanoyl-CoA. (S)-3-Hydroxyhexadecanoyl-CoA <=> trans-Hexadec-2-enoyl-CoA + H2O (R04738, EC 4.2.1.17). Catalysed by enoyl-CoA hydratase: ECHS1 (137477787); enoyl-CoA hydratase / 3-hydroxyacyl-CoA dehydrogenase / 3,2-trans-enoyl-CoA isomerase: EHHADH (137480138); enoyl-CoA hydratase / long-chain 3-hydroxyacyl-CoA dehydrogenase: HADHA (137470084).
Step 3: (S)-3-Hydroxyhexadecanoyl-CoA <=> 3-Oxopalmitoyl-CoA. (S)-3-Hydroxyhexadecanoyl-CoA + NAD+ <=> 3-Oxopalmitoyl-CoA + NADH + H+ (R04737, EC 1.1.1.211, 1.1.1.35). Catalysed by 3-hydroxyacyl-CoA dehydrogenase: HADH (137472384); enoyl-CoA hydratase / 3-hydroxyacyl-CoA dehydrogenase / 3,2-trans-enoyl-CoA isomerase: EHHADH; enoyl-CoA hydratase / long-chain 3-hydroxyacyl-CoA dehydrogenase: HADHA.
Step 4: 3-Oxopalmitoyl-CoA <=> Tetradecanoyl-CoA + Acetyl-CoA. Tetradecanoyl-CoA + Acetyl-CoA <=> CoA + 3-Oxopalmitoyl-CoA (R03991, EC 2.3.1.16). Catalysed by acetyl-CoA acyltransferase 2: ACAA2 (137465410); acetyl-CoA acyltransferase: HADHB (137470085); acetyl-CoA acyltransferase 1: ACAA1 (137464241).
Step 5: Tetradecanoyl-CoA => trans-Tetradec-2-enoyl-CoA. Tetradecanoyl-CoA + FAD <=> trans-Tetradec-2-enoyl-CoA + FADH2 (R03990, EC 1.3.3.6, 1.3.8.7, 1.3.8.8). Catalysed by acyl-CoA oxidase: ACOX3, ACOX1; acyl-CoA dehydrogenase: 137467477, ACADM; long-chain-acyl-CoA dehydrogenase: ACADL.
Step 6: trans-Tetradec-2-enoyl-CoA <=> (S)-3-Hydroxytetradecanoyl-CoA. (S)-3-Hydroxytetradecanoyl-CoA <=> trans-Tetradec-2-enoyl-CoA + H2O (R04740, EC 4.2.1.17). Catalysed by enoyl-CoA hydratase: ECHS1; enoyl-CoA hydratase / 3-hydroxyacyl-CoA dehydrogenase / 3,2-trans-enoyl-CoA isomerase: EHHADH; enoyl-CoA hydratase / long-chain 3-hydroxyacyl-CoA dehydrogenase: HADHA.
Step 7: (S)-3-Hydroxytetradecanoyl-CoA <=> 3-Oxotetradecanoyl-CoA. (S)-3-Hydroxytetradecanoyl-CoA + NAD+ <=> 3-Oxotetradecanoyl-CoA + NADH (R04739, EC 1.1.1.211, 1.1.1.35). Catalysed by 3-hydroxyacyl-CoA dehydrogenase: HADH; enoyl-CoA hydratase / 3-hydroxyacyl-CoA dehydrogenase / 3,2-trans-enoyl-CoA isomerase: EHHADH; enoyl-CoA hydratase / long-chain 3-hydroxyacyl-CoA dehydrogenase: HADHA.
Step 8: 3-Oxotetradecanoyl-CoA <=> Lauroyl-CoA + Acetyl-CoA. Lauroyl-CoA + Acetyl-CoA <=> CoA + 3-Oxotetradecanoyl-CoA (R03858, EC 2.3.1.16). Catalysed by acetyl-CoA acyltransferase 2: ACAA2; acetyl-CoA acyltransferase: HADHB; acetyl-CoA acyltransferase 1: ACAA1.
Step 9: Lauroyl-CoA => 2-trans-Dodecenoyl-CoA. Lauroyl-CoA + FAD <=> 2-trans-Dodecenoyl-CoA + FADH2 (R03857, EC 1.3.3.6, 1.3.8.7, 1.3.8.8). Catalysed by acyl-CoA oxidase: ACOX3, ACOX1; acyl-CoA dehydrogenase: 137467477, ACADM; long-chain-acyl-CoA dehydrogenase: ACADL.
Step 10: 2-trans-Dodecenoyl-CoA <=> (S)-3-Hydroxydodecanoyl-CoA. (S)-3-Hydroxydodecanoyl-CoA <=> 2-trans-Dodecenoyl-CoA + H2O (R04170, EC 4.2.1.17). Catalysed by enoyl-CoA hydratase: ECHS1; enoyl-CoA hydratase / 3-hydroxyacyl-CoA dehydrogenase / 3,2-trans-enoyl-CoA isomerase: EHHADH; enoyl-CoA hydratase / long-chain 3-hydroxyacyl-CoA dehydrogenase: HADHA.
Step 11: (S)-3-Hydroxydodecanoyl-CoA <=> 3-Oxododecanoyl-CoA. (S)-3-Hydroxydodecanoyl-CoA + NAD+ <=> 3-Oxododecanoyl-CoA + NADH + H+ (R04741, EC 1.1.1.211, 1.1.1.35). Catalysed by 3-hydroxyacyl-CoA dehydrogenase: HADH; enoyl-CoA hydratase / 3-hydroxyacyl-CoA dehydrogenase / 3,2-trans-enoyl-CoA isomerase: EHHADH; enoyl-CoA hydratase / long-chain 3-hydroxyacyl-CoA dehydrogenase: HADHA.
Step 12: 3-Oxododecanoyl-CoA <=> Decanoyl-CoA + Acetyl-CoA. Decanoyl-CoA + Acetyl-CoA <=> CoA + 3-Oxododecanoyl-CoA (R04742, EC 2.3.1.16). Catalysed by acetyl-CoA acyltransferase 2: ACAA2; acetyl-CoA acyltransferase: HADHB; acetyl-CoA acyltransferase 1: ACAA1.
Step 13: Decanoyl-CoA => trans-Dec-2-enoyl-CoA. Decanoyl-CoA + FAD <=> trans-Dec-2-enoyl-CoA + FADH2 (R04754, EC 1.3.3.6, 1.3.8.7, 1.3.8.8). Catalysed by acyl-CoA oxidase: ACOX3, ACOX1; acyl-CoA dehydrogenase: 137467477, ACADM; long-chain-acyl-CoA dehydrogenase: ACADL.
Step 14: trans-Dec-2-enoyl-CoA <=> (S)-Hydroxydecanoyl-CoA. (S)-Hydroxydecanoyl-CoA <=> trans-Dec-2-enoyl-CoA + H2O (R04744, EC 4.2.1.17). Catalysed by enoyl-CoA hydratase: ECHS1; enoyl-CoA hydratase / 3-hydroxyacyl-CoA dehydrogenase / 3,2-trans-enoyl-CoA isomerase: EHHADH; enoyl-CoA hydratase / long-chain 3-hydroxyacyl-CoA dehydrogenase: HADHA.
Step 15: (S)-Hydroxydecanoyl-CoA <=> 3-Oxodecanoyl-CoA. (S)-Hydroxydecanoyl-CoA + NAD+ <=> 3-Oxodecanoyl-CoA + NADH + H+ (R04743, EC 1.1.1.211, 1.1.1.35). Catalysed by 3-hydroxyacyl-CoA dehydrogenase: HADH; enoyl-CoA hydratase / 3-hydroxyacyl-CoA dehydrogenase / 3,2-trans-enoyl-CoA isomerase: EHHADH; enoyl-CoA hydratase / long-chain 3-hydroxyacyl-CoA dehydrogenase: HADHA.
Step 16: 3-Oxodecanoyl-CoA <=> Octanoyl-CoA + Acetyl-CoA. Octanoyl-CoA + Acetyl-CoA <=> CoA + 3-Oxodecanoyl-CoA (R03778, EC 2.3.1.16). Catalysed by acetyl-CoA acyltransferase 2: ACAA2; acetyl-CoA acyltransferase: HADHB; acetyl-CoA acyltransferase 1: ACAA1.
Step 17: Octanoyl-CoA => trans-Oct-2-enoyl-CoA. Octanoyl-CoA + FAD <=> trans-Oct-2-enoyl-CoA + FADH2 (R03777, EC 1.3.3.6, 1.3.8.7, 1.3.8.8). Catalysed by acyl-CoA oxidase: ACOX3, ACOX1; acyl-CoA dehydrogenase: 137467477, ACADM; long-chain-acyl-CoA dehydrogenase: ACADL.
Step 18: trans-Oct-2-enoyl-CoA <=> (S)-3-Hydroxyoctanoyl-CoA. (S)-3-Hydroxyoctanoyl-CoA <=> trans-Oct-2-enoyl-CoA + H2O (R04746, EC 4.2.1.17). Catalysed by enoyl-CoA hydratase: ECHS1; enoyl-CoA hydratase / 3-hydroxyacyl-CoA dehydrogenase / 3,2-trans-enoyl-CoA isomerase: EHHADH; enoyl-CoA hydratase / long-chain 3-hydroxyacyl-CoA dehydrogenase: HADHA.
Step 19: (S)-3-Hydroxyoctanoyl-CoA <=> 3-Oxooctanoyl-CoA. (S)-3-Hydroxyoctanoyl-CoA + NAD+ <=> 3-Oxooctanoyl-CoA + NADH + H+ (R04745, EC 1.1.1.211, 1.1.1.35). Catalysed by 3-hydroxyacyl-CoA dehydrogenase: HADH; enoyl-CoA hydratase / 3-hydroxyacyl-CoA dehydrogenase / 3,2-trans-enoyl-CoA isomerase: EHHADH; enoyl-CoA hydratase / long-chain 3-hydroxyacyl-CoA dehydrogenase: HADHA.
Step 20: 3-Oxooctanoyl-CoA <=> Hexanoyl-CoA + Acetyl-CoA. Hexanoyl-CoA + Acetyl-CoA <=> CoA + 3-Oxooctanoyl-CoA (R04747, EC 2.3.1.16). Catalysed by acetyl-CoA acyltransferase 2: ACAA2; acetyl-CoA acyltransferase: HADHB; acetyl-CoA acyltransferase 1: ACAA1.
Step 21: Hexanoyl-CoA => trans-Hex-2-enoyl-CoA. Hexanoyl-CoA + FAD <=> trans-Hex-2-enoyl-CoA + FADH2 (R04751, EC 1.3.3.6, 1.3.8.5, 1.3.8.7, 1.3.8.8). Catalysed by acyl-CoA oxidase: ACOX3, ACOX1; acyl-CoA dehydrogenase: 137467477, ACADM; long-chain-acyl-CoA dehydrogenase: ACADL; short-chain 2-methylacyl-CoA dehydrogenase: ACADSB (137478398).
Step 22: trans-Hex-2-enoyl-CoA <=> (S)-Hydroxyhexanoyl-CoA. (S)-Hydroxyhexanoyl-CoA <=> trans-Hex-2-enoyl-CoA + H2O (R04749, EC 4.2.1.17). Catalysed by enoyl-CoA hydratase: ECHS1; enoyl-CoA hydratase / 3-hydroxyacyl-CoA dehydrogenase / 3,2-trans-enoyl-CoA isomerase: EHHADH; enoyl-CoA hydratase / long-chain 3-hydroxyacyl-CoA dehydrogenase: HADHA.
Step 23: (S)-Hydroxyhexanoyl-CoA <=> 3-Oxohexanoyl-CoA. (S)-Hydroxyhexanoyl-CoA + NAD+ <=> 3-Oxohexanoyl-CoA + NADH + H+ (R04748, EC 1.1.1.211, 1.1.1.35). Catalysed by 3-hydroxyacyl-CoA dehydrogenase: HADH; enoyl-CoA hydratase / 3-hydroxyacyl-CoA dehydrogenase / 3,2-trans-enoyl-CoA isomerase: EHHADH; enoyl-CoA hydratase / long-chain 3-hydroxyacyl-CoA dehydrogenase: HADHA.
Step 24: 3-Oxohexanoyl-CoA <=> Butanoyl-CoA + Acetyl-CoA. Acetyl-CoA + Butanoyl-CoA <=> CoA + 3-Oxohexanoyl-CoA (R01177, EC 2.3.1.16, 2.3.1.9). Catalysed by acetyl-CoA C-acetyltransferase: ACAT1 (137469045), ACAT2 (137470836); acetyl-CoA acyltransferase 2: ACAA2; acetyl-CoA acyltransferase: HADHB; acetyl-CoA acyltransferase 1: ACAA1.
Step 25: Butanoyl-CoA => Crotonoyl-CoA. Butanoyl-CoA + FAD <=> FADH2 + Crotonoyl-CoA (R01175, EC 1.3.3.6, 1.3.8.7). Catalysed by acyl-CoA oxidase: ACOX3, ACOX1; acyl-CoA dehydrogenase: 137467477, ACADM; short-chain 2-methylacyl-CoA dehydrogenase: ACADSB.
Step 26: Crotonoyl-CoA <=> (S)-3-Hydroxybutanoyl-CoA. (S)-3-Hydroxybutanoyl-CoA <=> Crotonoyl-CoA + H2O (R03026, EC 4.2.1.17). Catalysed by enoyl-CoA hydratase: ECHS1; enoyl-CoA hydratase / 3-hydroxyacyl-CoA dehydrogenase / 3,2-trans-enoyl-CoA isomerase: EHHADH; enoyl-CoA hydratase / long-chain 3-hydroxyacyl-CoA dehydrogenase: HADHA.
Step 27: (S)-3-Hydroxybutanoyl-CoA <=> Acetoacetyl-CoA. (S)-3-Hydroxybutanoyl-CoA + NAD+ <=> Acetoacetyl-CoA + NADH + H+ (R01975, EC 1.1.1.35). Catalysed by 3-hydroxyacyl-CoA dehydrogenase: HADH; enoyl-CoA hydratase / 3-hydroxyacyl-CoA dehydrogenase / 3,2-trans-enoyl-CoA isomerase: EHHADH.
Step 28: Acetoacetyl-CoA <=> Acetyl-CoA. 2 Acetyl-CoA <=> CoA + Acetoacetyl-CoA (R00238, EC 2.3.1.16, 2.3.1.9). Catalysed by acetyl-CoA C-acetyltransferase: ACAT1, ACAT2; acetyl-CoA acyltransferase 2: ACAA2; acetyl-CoA acyltransferase: HADHB; acetyl-CoA acyltransferase 1: ACAA1.

Further reactions
  Hexadecanoic acid <=> Palmitoyl-CoA. ATP + Hexadecanoic acid + CoA <=> AMP + Palmitoyl-CoA + Diphosphate (R01280, EC 6.2.1.3). Catalysed by long-chain-fatty-acid---CoA ligase: ACSL1 (137472150), ACSL5 (137478303), ACSL3 (137480072), ACSL4 (137482531), ACSL6 (137482992).
  L-Palmitoylcarnitine => Palmitoyl-CoA. Palmitoyl-CoA + L-Carnitine <=> CoA + L-Palmitoylcarnitine (R01923, EC 2.3.1.21). Catalysed by carnitine O-palmitoyltransferase 1, liver isoform: CPT1A (137475917); carnitine O-palmitoyltransferase 2: CPT2 (137478749); carnitine O-palmitoyltransferase 1, muscle isoform: CPT1B (137473556).
  Glutaryl-CoA => Crotonoyl-CoA. Glutaryl-CoA + FAD <=> FADH2 + Crotonoyl-CoA + CO2 (R02487, EC 1.3.8.6). Catalysed by glutaryl-CoA dehydrogenase: GCDH (137467354).
  cis,cis-3,6-Dodecadienoyl-CoA <=> trans,cis-Lauro-2,6-dienoyl-CoA (R04756, EC 5.3.3.8). Catalysed by enoyl-CoA hydratase / 3-hydroxyacyl-CoA dehydrogenase / 3,2-trans-enoyl-CoA isomerase: EHHADH.
  Primary alcohol <=> Aldehyde. Primary alcohol + NAD+ <=> Aldehyde + NADH + H+ (R00623, EC 1.1.1.1). Catalysed by S-(hydroxymethyl)glutathione dehydrogenase / alcohol dehydrogenase: 137472450.
  Aldehyde <=> Fatty acid. Aldehyde + NAD+ + H2O <=> Fatty acid + NADH + H+ (R00631, EC 1.2.1.3). Catalysed by aldehyde dehydrogenase family 9 member A1: ALDH9A1 (137479082); aldehyde dehydrogenase family 7 member A1: ALDH7A1 (137465150).
  Fatty acid => omega-Hydroxy fatty acid. Fatty acid + Oxygen + [Reduced NADPH---hemoprotein reductase] <=> omega-Hydroxy fatty acid + [Oxidized NADPH---hemoprotein reductase] + H2O (R01348, EC 1.14.14.80). Catalysed by long-chain fatty acid omega-monooxygenase: CYP2U1 (137472381).

Name of this pathway: Fatty acid degradation - Anomalospiza imberbis (cuckoo-finch)
KEGG pathway aib00071
Class: Metabolism > Lipid metabolism

Modules complete in this genome
  beta-Oxidation, acyl-CoA synthesis (M00086)
  beta-Oxidation (M00087)
